Pathway: Butanoate metabolism - Pseudolactococcus piscium
KEGG pathway lpk00650
Organism: Pseudolactococcus piscium (Prokaryotes > Bacteria > Bacilli > Pseudolactococcus)
The steps and any description are KEGG's general ones. This genome's genes are matched to them by orthology.
Class: Metabolism > Carbohydrate metabolism

[Reactions]
Acetyl-CoA <=> Acetoacetyl-CoA. 2 Acetyl-CoA <=> CoA + Acetoacetyl-CoA (R00238, EC 2.3.1.9). Catalysed by acetyl-CoA C-acetyltransferase: LACPI_0520.
Pyruvate => Acetyl-CoA. Acetyl-CoA + Formate <=> CoA + Pyruvate (R00212, EC 2.3.1.54). Catalysed by formate C-acetyltransferase: pfl (LACPI_1736).
Pyruvate => (S)-2-Acetolactate. (S)-2-Acetolactate + CO2 <=> 2 Pyruvate (R00226, EC 2.2.1.6). Catalysed by acetolactate synthase I/II/III large subunit: ilvB (LACPI_0280), alsS (LACPI_1143); acetolactate synthase I/III small subunit: ilvH (LACPI_0281).
(S)-2-Acetolactate => (R)-Acetoin. (S)-2-Acetolactate <=> (R)-Acetoin + CO2 (R02948, EC 4.1.1.5). Catalysed by acetolactate decarboxylase: aldB (LACPI_1151).
(R)-Acetoin <=> (R,R)-Butane-2,3-diol. (R,R)-Butane-2,3-diol + NAD+ <=> (R)-Acetoin + NADH + H+ (R02946, EC 1.1.1.4). Catalysed by meso-butanediol dehydrogenase / (S,S)-butanediol dehydrogenase / diacetyl reductase: butA (LACPI_2399), budC (LACPI_0294).
Diacetyl => (R)-Acetoin. (R)-Acetoin + NAD+ <=> Diacetyl + NADH + H+ (R02855, EC 1.1.1.303). Catalysed by meso-butanediol dehydrogenase / (S,S)-butanediol dehydrogenase / diacetyl reductase: butA, budC.
Diacetyl => (S)-Acetoin. Diacetyl + NADH + H+ <=> (S)-Acetoin + NAD+ (R09078, EC 1.1.1.304). Catalysed by meso-butanediol dehydrogenase / (S,S)-butanediol dehydrogenase / diacetyl reductase: butA, budC.
(S)-Acetoin <=> (S,S)-Butane-2,3-diol. (S,S)-Butane-2,3-diol + NAD+ <=> (S)-Acetoin + NADH + H+ (R03707, EC 1.1.1.76). Catalysed by meso-butanediol dehydrogenase / (S,S)-butanediol dehydrogenase / diacetyl reductase: butA, budC.
Pyruvate => Acetyl-CoA. 2 Reduced ferredoxin + Acetyl-CoA + CO2 + 2 H+ <=> 2 Oxidized ferredoxin + Pyruvate + CoA (R01196, EC 1.2.7.1). Catalysed by pyruvate-ferredoxin/flavodoxin oxidoreductase: nifJ (LACPI_0660).
Butanal => Butanoyl-CoA. Butanal + CoA + NAD+ <=> Butanoyl-CoA + NADH + H+ (R01172, EC 1.2.1.10). Catalysed by acetaldehyde dehydrogenase / alcohol dehydrogenase: adhE (LACPI_2207).
(R)-3-Hydroxybutanoyl-CoA <=> Crotonoyl-CoA. (R)-3-Hydroxybutanoyl-CoA <=> Crotonoyl-CoA + H2O (R03027, EC 4.2.1.55). Catalysed by 3-hydroxybutyryl-CoA dehydratase: LACPI_1377.
meso-2,3-Butanediol <=> (R)-Acetoin. meso-2,3-Butanediol + NAD+ <=> (R)-Acetoin + NADH + H+ (R10505, EC 1.1.1.-). Catalysed by meso-butanediol dehydrogenase / (S,S)-butanediol dehydrogenase / diacetyl reductase: butA, budC.

[Compounds on the reference map, across all species]
Pyruvate; Acetyl-CoA; L-Glutamate; 2-Oxoglutarate; Succinate; Succinyl-CoA; Fumarate; Methanol; Butanoyl-CoA; Acetoacetate; Acetone; Succinate semialdehyde; Butanoic acid; Acetoacetyl-CoA; 4-Aminobutanoate; (S)-3-Hydroxy-3-methylglutaryl-CoA; (R)-Malate; Diacetyl; (R)-Acetoin; Crotonoyl-CoA; 4-Hydroxybutanoic acid; (R)-3-Hydroxybutanoate; (S)-3-Hydroxybutanoyl-CoA; Maleic acid; Butanal; (S)-Acetoin; Propan-2-ol; Vinylacetyl-CoA; Glutaconyl-1-CoA; Butanoylphosphate; 2-Hydroxyglutarate; (R,R)-Butane-2,3-diol; (S,S)-Butane-2,3-diol; 2-Hydroxyglutaryl-CoA; (R)-3-Hydroxybutanoyl-CoA; (R)-3-((R)-3-Hydroxybutanoyloxy)butanoate; (S)-2-Acetolactate; 1-Butanol; Poly-beta-hydroxybutyrate; 3-Butynoate; 3-Butyn-1-al; 3-Butyn-1-ol; 4-Hydroxybutyryl-CoA; Methyl acetate; meso-2,3-Butanediol; Propane; Butane

[Related pathways]
Glycolysis / Gluconeogenesis; Citrate cycle (TCA cycle); Alanine, aspartate and glutamate metabolism; Arginine and proline metabolism; Pyruvate metabolism; Vitamin B6 metabolism
